MapMan bin: Cell cycle organisation > cytokinesis > preprophase microtubule organization > TON1-TRM-PP2A (TTP) preprophase band formation complex > scaffolding component PP2A-phosphatase
Species: Aquilegia oxysepala
Database: MapMan bin assignment (PLAZA 5.0)
Identifier: 13.4.1.2.4
Parent bin: Cell cycle organisation > cytokinesis > preprophase microtubule organization > TON1-TRM-PP2A (TTP) preprophase band formation complex

Genes assigned to this bin (3):
- Aqoxy6G01779
- Aqoxy3G00336
- Aqoxy5G04018
